ADP-L-glycero-beta-D-manno-heptose biosynthesis in Brumimicrobium oceani

Class: Nucleotide-sugar biosynthesis. Proteins placed by automatic annotation (unreviewed entries).

Sub-pathway: ADP-L-glycero-beta-D-manno-heptose from D-glycero-beta-D-manno-heptose 7-phosphate
Step 4 of 4: ADP-glyceromanno-heptose 6-epimerase (EC 5.1.3.20). Genes: rfaD (DIT68_14600, A0A2U2X194)
  ADP-D-glycero-beta-D-manno-heptose = ADP-L-glycero-beta-D-manno-heptose [RHEA:17577]
